Pathway: Cysteine and methionine metabolism - Campylobacter cuniculorum
KEGG pathway ccun00270
Organism: Campylobacter cuniculorum (Prokaryotes > Bacteria > Campylobacterota > Campylobacter)
Projected from a reference pathway through KEGG orthologs, so not all of it need apply to this organism.
Class: Metabolism > Amino acid metabolism

Cysteine and methionine are sulfur-containing amino acids. Cysteine is synthesized from serine through different pathways in different organism groups. In bacteria and plants, cysteine is converted from serine (via acetylserine) by transfer of hydrogen sulfide. In animals, methionine-derived homocysteine is used as sulfur source and its condensation product with serine (cystathionine) is converted to cysteine. Cysteine is metabolized to pyruvate in multiple routes. Methionine is an essential amino acid, which animals cannot synthesize. In bacteria and plants, methionine is synthesized from aspartate. S-Adenosylmethionine (SAM), synthesized from methionine and ATP, is a methyl group donor in many important transfer reactions including DNA methylation for regulation of gene expression. SAM may also be used to regenerate methionine in the methionine salvage pathway.

## Cysteine biosynthesis, serine => cysteine (module M00021, complete in this genome)
Step 1: L-Serine <=> O-Acetyl-L-serine. L-Serine + Acetyl-CoA <=> O-Acetyl-L-serine + CoA (R00586, EC 2.3.1.30). Catalysed by serine O-acetyltransferase: cysE (CCUN_0905).
Step 2: O-Acetyl-L-serine + Hydrogen sulfide => L-Cysteine. O-Acetyl-L-serine + Hydrogen sulfide <=> L-Cysteine + Acetate (R00897, EC 2.5.1.47). Catalysed by cysteine synthase: CCUN_1229, cysK (CCUN_1065).

## Methionine biosynthesis, aspartate => homoserine => methionine (module M00017, partly present)
Step 1: L-Aspartate => 4-Phospho-L-aspartate. ATP + L-Aspartate <=> ADP + 4-Phospho-L-aspartate (R00480, EC 2.7.2.4). Catalysed by aspartate kinase: lysC (CCUN_0878).
Step 2: 4-Phospho-L-aspartate => L-Aspartate 4-semialdehyde. L-Aspartate 4-semialdehyde + Orthophosphate + NADP+ <=> 4-Phospho-L-aspartate + NADPH + H+ (R02291, EC 1.2.1.11). Catalysed by aspartate-semialdehyde dehydrogenase: asd (CCUN_1265).
Step 3: L-Aspartate 4-semialdehyde <=> L-Homoserine. L-Homoserine + NAD+ <=> L-Aspartate 4-semialdehyde + NADH + H+ (R01773, EC 1.1.1.3). Catalysed by homoserine dehydrogenase: hom (CCUN_0231). Alternatively: L-Homoserine + NADP+ <=> L-Aspartate 4-semialdehyde + NADPH + H+ (R01775, EC 1.1.1.3). Catalysed by homoserine dehydrogenase: hom.
Step 4: L-Homoserine <=> O-Succinyl-L-homoserine. Succinyl-CoA + L-Homoserine <=> CoA + O-Succinyl-L-homoserine (R01777, EC 2.3.1.46). Catalysed by homoserine O-succinyltransferase/O-acetyltransferase: metA (CCUN_0041).
Step 5: O-Succinyl-L-homoserine => L-Cystathionine. Reaction R03260. No gene is listed for this step.
Step 6: From the product of step 3: L-Homoserine => O-Phospho-L-homoserine. ATP + L-Homoserine <=> ADP + O-Phospho-L-homoserine (R01771, EC 2.7.1.39). Catalysed by homoserine kinase: thrB (CCUN_1782).
Step 7: O-Phospho-L-homoserine => L-Cystathionine. Reaction R13363. No gene is listed for this step.
Step 8: L-Cystathionine => L-Homocysteine. L-Cystathionine + H2O <=> L-Homocysteine + Ammonia + Pyruvate (R01286, EC 4.4.1.13). Catalysed by cysteine-S-conjugate beta-lyase: metC (CCUN_1230).
Step 9: L-Homocysteine => L-Methionine. 5-Methyltetrahydropteroyltri-L-glutamate + L-Homocysteine <=> Tetrahydropteroyltri-L-glutamate + L-Methionine (R04405, EC 2.1.1.14). Catalysed by 5-methyltetrahydropteroyltriglutamate--homocysteine methyltransferase: metE (CCUN_0302).

## Methionine degradation (module M00035, partly present)
Step 1: L-Methionine => S-Adenosyl-L-methionine. Orthophosphate + Diphosphate + S-Adenosyl-L-methionine <=> ATP + L-Methionine + H2O (R00177, EC 2.5.1.6). Catalysed by S-adenosylmethionine synthetase: metK (CCUN_1044).
Step 2: S-Adenosyl-L-methionine => S-Adenosyl-L-homocysteine. S-Adenosyl-L-methionine + DNA cytosine <=> S-Adenosyl-L-homocysteine + 5-Methylcytosine in DNA (R04858, EC 2.1.1.37). Catalysed by DNA (cytosine-5)-methyltransferase 1: CCUN_1889, CCUN_1125.
Step 3: S-Adenosyl-L-homocysteine => L-Homocysteine. Reaction R00192. No gene is listed for this step.
Step 4: L-Serine + L-Homocysteine => L-Cystathionine. Reaction R01290. No gene is listed for this step.

## Further reactions
- 5'-Methylthioadenosine => 5-Methylthio-D-ribose. 5'-Methylthioadenosine + H2O <=> Adenine + 5-Methylthio-D-ribose (R01401, EC 3.2.2.9). Catalysed by adenosylhomocysteine/aminodeoxyfutalosine nucleosidase: pfs (CCUN_0474).
- 5'-Methylthioadenosine => S-Methyl-5-thio-D-ribose 1-phosphate. 5'-Methylthioadenosine + Orthophosphate <=> Adenine + S-Methyl-5-thio-D-ribose 1-phosphate (R01402, EC 2.4.2.28). Catalysed by purine-nucleoside/S-methyl-5'-thioadenosine phosphorylase / adenosine deaminase: CCUN_1300.
- S-Adenosyl-L-homocysteine => S-Ribosyl-L-homocysteine. S-Adenosyl-L-homocysteine + H2O <=> S-Ribosyl-L-homocysteine + Adenine (R00194, EC 3.2.2.9). Catalysed by adenosylhomocysteine/aminodeoxyfutalosine nucleosidase: pfs.
- S-Ribosyl-L-homocysteine => L-Homocysteine. S-Ribosyl-L-homocysteine <=> (S)-4,5-Dihydroxypentane-2,3-dione + L-Homocysteine (R01291, EC 4.4.1.21). Catalysed by S-ribosylhomocysteine lyase: luxS (CCUN_0303).
- Methanethiol => L-Methionine. O-Acetyl-L-homoserine + Methanethiol <=> L-Methionine + Acetate (R00651, EC 2.5.1.49). Catalysed by O-acetylhomoserine (thiol)-lyase: metY (CCUN_0042).
- L-Homoserine => O-Acetyl-L-homoserine. Acetyl-CoA + L-Homoserine <=> CoA + O-Acetyl-L-homoserine (R01776, EC 2.3.1.31). Catalysed by homoserine O-succinyltransferase/O-acetyltransferase: metA.
- O-Acetyl-L-homoserine => L-Homocysteine. O-Acetyl-L-homoserine + Hydrogen sulfide <=> L-Homocysteine + Acetate (R01287, EC 2.5.1.49). Catalysed by O-acetylhomoserine (thiol)-lyase: metY.
- O-Acetyl-L-homoserine => L-Homocysteine. O-Acetyl-L-homoserine + Thiosulfate + Thioredoxin + H+ <=> L-Homocysteine + Sulfite + Thioredoxin disulfide + Acetate (R02026). Catalysed by O-acetylhomoserine (thiol)-lyase: metY.
- 2-Oxobutanoate <=> (S)-2-Aminobutanoate. (S)-2-Aminobutanoate + 2-Oxoglutarate <=> 2-Oxobutanoate + L-Glutamate (R10991, EC 2.6.1.42). Catalysed by branched-chain amino acid aminotransferase: ilvE (CCUN_1705).
- L-Cysteine <=> Pyruvate. L-Cysteine + H2O <=> Hydrogen sulfide + Pyruvate + Ammonia (R00782, EC 4.4.1.13). Catalysed by cysteine-S-conjugate beta-lyase: metC.
- 3-Sulfino-L-alanine => 3-Sulfinylpyruvate. 3-Sulfino-L-alanine + 2-Oxoglutarate <=> 3-Sulfinylpyruvate + L-Glutamate (R02619, EC 2.6.1.1). Catalysed by aspartate aminotransferase: aspB (CCUN_0907).
- L-Cysteine <=> Mercaptopyruvate. L-Cysteine + 2-Oxoglutarate <=> Mercaptopyruvate + Glutamate (R00896, EC 2.6.1.1). Catalysed by aspartate aminotransferase: aspB.
- L-Cysteate <=> 3-Sulfopyruvate. L-Cysteate + 2-Oxoglutarate <=> 3-Sulfopyruvate + L-Glutamate (R02433, EC 2.6.1.1). Catalysed by aspartate aminotransferase: aspB.
- L-Cystine => Thiocysteine. L-Cystine + H2O <=> Pyruvate + Ammonia + Thiocysteine (R02408, EC 4.4.1.13). Catalysed by cysteine-S-conjugate beta-lyase: metC.
- O-Phospho-L-serine <=> 3-Phosphonooxypyruvate. O-Phospho-L-serine + 2-Oxoglutarate <=> 3-Phosphonooxypyruvate + L-Glutamate (R04173, EC 2.6.1.52). Catalysed by phosphoserine aminotransferase: serC (CCUN_1692).
- 3-Phosphonooxypyruvate <=> 3-Phospho-D-glycerate. 3-Phospho-D-glycerate + NAD+ <=> 3-Phosphonooxypyruvate + NADH + H+ (R01513, EC 1.1.1.95). Catalysed by D-3-phosphoglycerate dehydrogenase / 2-oxoglutarate reductase: serA (CCUN_0921).
- O-Phospho-L-serine => L-Cysteine. O-Phospho-L-serine + Hydrogen sulfide <=> L-Cysteine + Orthophosphate (R07274, EC 2.5.1.47). Catalysed by cysteine synthase: CCUN_1229, cysK.
- (2R)-3-Sulfolactate <=> 3-Sulfopyruvate. (2R)-3-Sulfolactate + NAD+ <=> 3-Sulfopyruvate + NADH + H+ (R07136, EC 1.1.1.37). Catalysed by malate dehydrogenase: mdh (CCUN_1051).

## Modules complete in this genome
- Cysteine biosynthesis, serine => cysteine (M00021)
